MapMan bin: Phytohormone action > auxin > conjugation and degradation > indole-3-acetic acid-amido synthetase
Species: Brassica napus
Database: MapMan bin assignment (PLAZA 5.0)
Identifier: 11.2.3.1
Parent bin: Phytohormone action > auxin > conjugation and degradation

Genes assigned to this bin (14):
- A01p01630
- A01p18460
- A02p10230
- A03p14610
- A03p57200
- A09p10670
- A09p57050
- C01p01780
- C01p23420
- C02p16940
- C03p17090
- C07p55360
- C08p40040
- C09p12650
